Benzoate degradation - Planktomarina temperata
KEGG pathway ptp00362
Organism: Planktomarina temperata (Prokaryotes > Bacteria > Alphaproteobacteria > Planktomarina)
Projected from a reference pathway through KEGG orthologs, so not all of it need apply to this organism.
Class: Metabolism > Xenobiotics biodegradation and metabolism

## Reactions
* 2-Oxo-2,3-dihydrofuran-5-acetate => 3-Oxoadipate. 2-Oxo-2,3-dihydrofuran-5-acetate + H2O <=> 3-Oxoadipate (R02991, EC 3.1.1.24). Catalysed by 3-oxoadipate enol-lactonase: catD (RCA23_c20200).
* Cyclohexane-1-carboxylate => trans-4-Hydroxycyclohexanecarboxylate. Cyclohexane-1-carboxylate + 2 Reduced ferredoxin + Oxygen + 2 H+ <=> trans-4-Hydroxycyclohexanecarboxylate + 2 Oxidized ferredoxin + H2O (R13327, EC 1.14.15.40). Catalysed by 3-phenylpropionate/trans-cinnamate dioxygenase ferredoxin reductase component: thcD (RCA23_c03430); ferredoxin, 2Fe-2S: RCA23_c27570.
* 3-Oxoadipyl-CoA => Succinyl-CoA + Acetyl-CoA. Succinyl-CoA + Acetyl-CoA <=> CoA + 3-Oxoadipyl-CoA (R00829, EC 2.3.1.174). Catalysed by 3-oxoadipyl-CoA thiolase: paaJ (RCA23_c20500).
* 3-Oxoadipate => Succinyl-CoA. 3-Oxoadipate + Acetyl-CoA <=> Acetoacetate + Succinyl-CoA (R13360, EC 2.3.1.318). Catalysed by 3-oxoadipate:acetyl-CoA acetyltransferase: RCA23_c25380.
* 3,4-Dihydroxybenzoate => 3-Carboxy-cis,cis-muconate. 3,4-Dihydroxybenzoate + Oxygen <=> 3-Carboxy-cis,cis-muconate (R01631, EC 1.13.11.3). Catalysed by protocatechuate 3,4-dioxygenase, alpha subunit: pcaG (RCA23_c25390); protocatechuate 3,4-dioxygenase, beta subunit: pcaH (RCA23_c25400).
* 3-Carboxy-cis,cis-muconate => 2-Carboxy-2,5-dihydro-5-oxofuran-2-acetate. 2-Carboxy-2,5-dihydro-5-oxofuran-2-acetate <=> 3-Carboxy-cis,cis-muconate (R03307, EC 5.5.1.2). Catalysed by 3-carboxy-cis,cis-muconate cycloisomerase: pcaB (RCA23_c25370).
* 2-Carboxy-2,5-dihydro-5-oxofuran-2-acetate <=> 2-Oxo-2,3-dihydrofuran-5-acetate. 2-Carboxy-2,5-dihydro-5-oxofuran-2-acetate <=> 2-Oxo-2,3-dihydrofuran-5-acetate + CO2 (R03470, EC 4.1.1.44). Catalysed by 4-carboxymuconolactone decarboxylase: RCA23_c18680, pcaC (RCA23_c25410).
* Parapyruvate => Pyruvate. Parapyruvate <=> 2 Pyruvate (R00008, EC 4.1.3.17). Catalysed by 4-hydroxy-4-methyl-2-oxoglutarate aldolase: RCA23_c08350.
* 4-Hydroxybenzoate <=> 3,4-Dihydroxybenzoate. 4-Hydroxybenzoate + Oxygen + NADPH + H+ <=> 3,4-Dihydroxybenzoate + NADP+ + H2O (R01298, EC 1.14.13.2). Catalysed by p-hydroxybenzoate 3-monooxygenase: pobA (RCA23_c29080).
* 4-Hydroxybenzoyl-CoA => 4-Hydroxybenzoate. 4-Hydroxybenzoyl-CoA + H2O <=> 4-Hydroxybenzoate + CoA (R01301, EC 3.1.2.23). Catalysed by 4-hydroxybenzoyl-CoA thioesterase: RCA23_c19050.
* Benzoyl-CoA => 2,3-Epoxy-2,3-dihydrobenzoyl-CoA. Benzoyl-CoA + NADPH + H+ + Oxygen <=> 2,3-Epoxy-2,3-dihydrobenzoyl-CoA + NADP+ + H2O (R09555, EC 1.14.13.208). Catalysed by benzoyl-CoA 2,3-epoxidase subunit A: boxA (RCA23_c19060); benzoyl-CoA 2,3-epoxidase subunit B: boxB (RCA23_c19070).
* 2,3-Epoxy-2,3-dihydrobenzoyl-CoA => 3,4-Didehydroadipyl-CoA semialdehyde. 2,3-Epoxy-2,3-dihydrobenzoyl-CoA + 2 H2O <=> 3,4-Didehydroadipyl-CoA semialdehyde + Formate (R09556, EC 4.1.2.44). Catalysed by benzoyl-CoA-dihydrodiol lyase: boxC (RCA23_c19080).
* Pimeloyl-CoA => 6-Carboxyhex-2-enoyl-CoA. Pimeloyl-CoA + NAD+ <=> 6-Carboxyhex-2-enoyl-CoA + NADH + H+ (R05311, EC 1.3.1.62). Catalysed by pimeloyl-CoA dehydrogenase large subunit: RCA23_c25620.
* 3-Hydroxypimeloyl-CoA => 3-Oxopimeloyl-CoA. 3-Hydroxypimeloyl-CoA + NAD+ <=> 3-Oxopimeloyl-CoA + NADH + H+ (R05305, EC 1.1.1.35). Catalysed by 3-hydroxyacyl-CoA dehydrogenase / enoyl-CoA hydratase / 3-hydroxybutyryl-CoA epimerase: fadJ1 (RCA23_c02200); 3-hydroxyacyl-CoA dehydrogenase: fadN1 (RCA23_c01580), RCA23_c19030, fadJ2 (RCA23_c25610).
* Glutaryl-CoA => Crotonoyl-CoA. Glutaryl-CoA + Electron-transferring flavoprotein <=> Crotonoyl-CoA + Reduced electron-transferring flavoprotein + CO2 (R02488, EC 1.3.8.6). Catalysed by glutaryl-CoA dehydrogenase: RCA23_c14340.
* Crotonoyl-CoA => (S)-3-Hydroxybutanoyl-CoA. (S)-3-Hydroxybutanoyl-CoA <=> Crotonoyl-CoA + H2O (R03026, EC 4.2.1.17). Catalysed by 3-hydroxyacyl-CoA dehydrogenase / enoyl-CoA hydratase / 3-hydroxybutyryl-CoA epimerase: fadJ1.
* Acetoacetyl-CoA => Acetyl-CoA. 2 Acetyl-CoA <=> CoA + Acetoacetyl-CoA (R00238, EC 2.3.1.9). Catalysed by acetyl-CoA C-acetyltransferase: phaA1 (RCA23_c00230), thlA (RCA23_c00610), RCA23_c02220, phaA2 (RCA23_c05860).
* (1E)-4-Oxobut-1-ene-1,2,4-tricarboxylate => 4-Carboxy-4-hydroxy-2-oxoadipate. 4-Carboxy-4-hydroxy-2-oxoadipate <=> (1E)-4-Oxobut-1-ene-1,2,4-tricarboxylate + H2O (R04478, EC 4.2.1.83). Catalysed by 4-oxalomesaconate hydratase: RCA23_c08360.
* 4-Carboxy-4-hydroxy-2-oxoadipate <=> Oxaloacetate + Pyruvate (R00350, EC 4.1.3.17). Catalysed by 4-hydroxy-4-methyl-2-oxoglutarate aldolase: RCA23_c08350.
* (1E)-4-Oxobut-1-ene-1,2,4-tricarboxylate <=> (1E,3E)-4-Hydroxybuta-1,3-diene-1,2,4-tricarboxylate (R07839, EC 5.3.2.8). Catalysed by 4-oxalomesaconate tautomerase: RCA23_c08340.

## Other genes on the map
* RCA23_c19110: benzoate-coenzyme
